# Starch and sucrose metabolism - Rubrobacter marinus
KEGG pathway rmar00500
Organism: Rubrobacter marinus (Prokaryotes > Bacteria > Actinomycetota > Rubrobacter)
The steps and any description are KEGG's general ones. This genome's genes are matched to them by orthology.
Class: Metabolism > Carbohydrate metabolism

[Reactions]
Amylose <=> Starch (R02110, EC 2.4.1.18). Catalysed by 1,4-alpha-glucan branching enzyme: glgB (GBA65_02840).
Maltodextrin <=> 1-alpha-D-[(1->4)-alpha-D-Glucosyl](n-1)-alpha-D-glucopyranoside (R01824, EC 5.4.99.15). Catalysed by (1->4)-alpha-D-glucan 1-alpha-D-glucosylmutase: treY (GBA65_02855).
Starch => D-Glucose 1-phosphate. Starch + Orthophosphate <=> Amylose + D-Glucose 1-phosphate (R02111, EC 2.4.1.1). Catalysed by glycogen phosphorylase: glgP (GBA65_01050).
D-Glucose => D-Glucose 6-phosphate. ATP + D-Glucose <=> ADP + D-Glucose 6-phosphate (R00299, EC 2.7.1.2). Catalysed by glucokinase: GBA65_01670, GBA65_13820.
D-Glucose 6-phosphate <=> D-Fructose 6-phosphate (R00771, EC 5.3.1.9). Catalysed by glucose-6-phosphate isomerase: GBA65_18870.
UDP-glucose + D-Glucose 6-phosphate => alpha,alpha'-Trehalose 6-phosphate. UDP-glucose + alpha-D-Glucose 6-phosphate <=> UDP + alpha,alpha'-Trehalose 6-phosphate (R02737, EC 2.4.1.15). Catalysed by trehalose 6-phosphate synthase: GBA65_03670.
alpha,alpha'-Trehalose 6-phosphate => alpha,alpha-Trehalose. alpha,alpha'-Trehalose 6-phosphate + H2O <=> alpha,alpha-Trehalose + Orthophosphate (R02778, EC 3.1.3.12). Catalysed by trehalose 6-phosphate phosphatase: otsB (GBA65_01675), otsB (GBA65_03680).
Starch <=> Dextrin + Maltose (R02112, EC 3.2.1.1). Catalysed by maltose alpha-D-glucosyltransferase / alpha-amylase: treS (GBA65_02835).
Maltose => D-Glucose. Maltose + H2O <=> 2 D-Glucose (R00028, EC 3.2.1.20). Catalysed by alpha-glucosidase: GBA65_02920.
Maltose <=> alpha,alpha-Trehalose (R01557, EC 5.4.99.16). Catalysed by maltose alpha-D-glucosyltransferase / alpha-amylase: treS.
Maltodextrin => Maltose. Maltodextrin + H2O <=> Maltose (R11262, EC 3.2.1.1). Catalysed by maltose alpha-D-glucosyltransferase / alpha-amylase: treS.
Sucrose => D-Glucose + D-Fructose. Sucrose + H2O <=> D-Fructose + D-Glucose (R00801, EC 3.2.1.20). Catalysed by alpha-glucosidase: GBA65_02920.
D-Fructose => D-Fructose 6-phosphate. ATP + D-Fructose <=> ADP + D-Fructose 6-phosphate (R00760, EC 2.7.1.4). Catalysed by fructokinase: GBA65_05030.
